Pathway: Tropane, piperidine and pyridine alkaloid biosynthesis - Primulina tabacum
KEGG pathway ptab00960
Organism: Primulina tabacum (Eukaryotes > Plants > Eudicots > African violet family)
Projected from a reference pathway through KEGG orthologs, so not all of it need apply to this organism.
Only part of this genome's gene assignments is listed here.
Class: Metabolism > Biosynthesis of other secondary metabolites

Reactions
Cadaverine => 5-Aminopentanal. Cadaverine + H2O + Oxygen <=> 5-Aminopentanal + Ammonia + Hydrogen peroxide (R06740, EC 1.4.3.21). Catalysed by primary-amine oxidase: 142526283, 142526818.
L-Phenylalanine <=> Phenylpyruvate. L-Phenylalanine + 2-Oxoglutarate <=> Phenylpyruvate + L-Glutamate (R00694, EC 2.6.1.1, 2.6.1.9). Catalysed by aspartate aminotransferase, chloroplastic: 142545117; histidinol-phosphate aminotransferase: 142518353; aspartate aminotransferase, cytoplasmic: 142518234, 142526833, 142526881; aspartate aminotransferase, mitochondrial: 142536085; bifunctional aspartate aminotransferase and glutamate/aspartate-prephenate aminotransferase: 142522519.
N-Methylputrescine => 1-Methylpyrrolinium. N-Methylputrescine + Oxygen + H+ <=> 1-Methylpyrrolinium + Hydrogen peroxide + Ammonia (R04027, EC 1.4.3.21). Catalysed by primary-amine oxidase: 142526283, 142526818.
Hygrine => Tropinone. 4-(1-Methyl-2-pyrrolidinyl)-3-oxobutanoate <=> Tropinone (R06733). Catalysed by ecgonone synthase: 142543207.
4-(1-Methyl-2-pyrrolidinyl)-3-oxobutanoate => Ecgonone. 4-(1-Methyl-2-pyrrolidinyl)-3-oxobutanoate + [Reduced NADPH---hemoprotein reductase] + Oxygen <=> Ecgonone + [Oxidized NADPH---hemoprotein reductase] + 2 H2O (R13546, EC 1.14.14.194). Catalysed by ecgonone synthase: 142543207.
